Organism: Marinomonas aquiplantarum. Proteins placed by automatic annotation (unreviewed entries).

Member. Genes: DFP76_103142 (A0A366D3L0)
  apo-[peptidyl-carrier protein] + CoA = holo-[peptidyl-carrier protein] + adenosine 3',5'-bisphosphate + H(+) [RHEA:46228]
  apo-[aryl-carrier protein] + CoA = holo-[aryl-carrier protein] + adenosine 3',5'-bisphosphate + H(+) [RHEA:48404]

Pathway: enterobactin biosynthesis (siderophore biosynthesis) in Marinomonas aquiplantarum.
